# Folate biosynthesis - Frateuria edaphi
KEGG pathway fed00790
Organism: Frateuria edaphi (Prokaryotes > Bacteria > other Gammaproteobacteria > Frateuria)
Projected from a reference pathway through KEGG orthologs, so not all of it need apply to this organism.
Class: Metabolism > Metabolism of cofactors and vitamins

## Tetrahydrofolate biosynthesis, GTP => THF (module M00126, complete in this genome)
1. GTP => Formamidopyrimidine nucleoside triphosphate. GTP + H2O <=> Formamidopyrimidine nucleoside triphosphate (R00428, EC 3.5.4.16). Catalysed by GTP cyclohydrolase IA: folE (LQ772_15010); GTP cyclohydrolase IB: folE2 (LQ772_05295).
2. Formamidopyrimidine nucleoside triphosphate => 2,5-Diaminopyrimidine nucleoside triphosphate. Formamidopyrimidine nucleoside triphosphate + H2O <=> 2,5-Diaminopyrimidine nucleoside triphosphate + Formate (R05046, EC 3.5.4.16). Catalysed by GTP cyclohydrolase IA: folE; GTP cyclohydrolase IB: folE2.
3. 2,5-Diaminopyrimidine nucleoside triphosphate <=> 2,5-Diamino-6-(5'-triphosphoryl-3',4'-trihydroxy-2'-oxopentyl)-amino-4-oxopyrimidine (R05048, EC 3.5.4.16). Catalysed by GTP cyclohydrolase IA: folE; GTP cyclohydrolase IB: folE2.
4. 2,5-Diamino-6-(5'-triphosphoryl-3',4'-trihydroxy-2'-oxopentyl)-amino-4-oxopyrimidine => 7,8-Dihydroneopterin 3'-triphosphate. 7,8-Dihydroneopterin 3'-triphosphate + H2O <=> 2,5-Diamino-6-(5'-triphosphoryl-3',4'-trihydroxy-2'-oxopentyl)-amino-4-oxopyrimidine (R04639, EC 3.5.4.16). Catalysed by GTP cyclohydrolase IA: folE; GTP cyclohydrolase IB: folE2.
5. 7,8-Dihydroneopterin 3'-triphosphate => Dihydroneopterin phosphate. 7,8-Dihydroneopterin 3'-triphosphate + H2O <=> Dihydroneopterin phosphate + Diphosphate (R04638, EC 3.6.1.67). Catalysed by dihydroneopterin triphosphate diphosphatase: LQ772_09350.
6. Dihydroneopterin phosphate => 7,8-Dihydroneopterin. Reaction R04621. No gene is listed for this step.
* Alternative to steps 5-6: 7,8-Dihydroneopterin 3'-triphosphate => 7,8-Dihydroneopterin. 7,8-Dihydroneopterin 3'-triphosphate + 3 H2O <=> 7,8-Dihydroneopterin + 3 Orthophosphate (R04620, EC 3.1.3.1). Catalysed by alkaline phosphatase D: LQ772_11590.
7. 7,8-Dihydroneopterin => 6-(Hydroxymethyl)-7,8-dihydropterin. 7,8-Dihydroneopterin <=> Glycolaldehyde + 6-(Hydroxymethyl)-7,8-dihydropterin (R03504, EC 4.1.2.25). Catalysed by 7,8-dihydroneopterin aldolase/epimerase/oxygenase: folB (LQ772_15175).
8. 6-(Hydroxymethyl)-7,8-dihydropterin => 6-Hydroxymethyl-7,8-dihydropterin diphosphate. ATP + 6-(Hydroxymethyl)-7,8-dihydropterin <=> AMP + 6-Hydroxymethyl-7,8-dihydropterin diphosphate (R03503, EC 2.7.6.3). Catalysed by 2-amino-4-hydroxy-6-hydroxymethyldihydropteridine diphosphokinase: folK (LQ772_06005), folK (LQ772_15165).
9. From the product of step 7: 6-(Hydroxymethyl)-7,8-dihydropterin => Dihydropteroate. 6-(Hydroxymethyl)-7,8-dihydropterin + 4-Aminobenzoate <=> Dihydropteroate + H2O (R03066, EC 2.5.1.15). Catalysed by dihydropteroate synthase: folP (LQ772_08900).
10. From the product of step 8: 6-Hydroxymethyl-7,8-dihydropterin diphosphate => Dihydropteroate. 6-Hydroxymethyl-7,8-dihydropterin diphosphate + 4-Aminobenzoate <=> Diphosphate + Dihydropteroate (R03067, EC 2.5.1.15). Catalysed by dihydropteroate synthase: folP.
11. Dihydropteroate => Dihydrofolate. ATP + Dihydropteroate + L-Glutamate <=> ADP + Orthophosphate + Dihydrofolate (R02237, EC 6.3.2.12, 6.3.2.17). Catalysed by dihydrofolate synthase / folylpolyglutamate synthase: folC (LQ772_10170).
12. Dihydrofolate <=> Tetrahydrofolate. Tetrahydrofolate + NAD+ <=> Dihydrofolate + NADH + H+ (R00936, EC 1.5.1.3). Catalysed by dihydrofolate reductase: LQ772_04415. Alternatively: Tetrahydrofolate + NADP+ <=> Dihydrofolate + NADPH + H+ (R00939, EC 1.5.1.3). Catalysed by dihydrofolate reductase: LQ772_04415.

## PreQ1 biosynthesis, GTP => 7-Aminomethyl-7-deazaguanine (module M00988, complete in this genome)
1. GTP => Formamidopyrimidine nucleoside triphosphate. Reaction R00428 (folE, folE2), as in step 1 of module M00126.
2. Formamidopyrimidine nucleoside triphosphate => 2,5-Diaminopyrimidine nucleoside triphosphate. Reaction R05046 (folE, folE2), as in step 2 of module M00126.
3. 2,5-Diaminopyrimidine nucleoside triphosphate => 2,5-Diamino-6-(5'-triphosphoryl-3',4'-trihydroxy-2'-oxopentyl)-amino-4-oxopyrimidine. Reaction R05048 (folE, folE2), as in step 3 of module M00126.
4. 2,5-Diamino-6-(5'-triphosphoryl-3',4'-trihydroxy-2'-oxopentyl)-amino-4-oxopyrimidine => 7,8-Dihydroneopterin 3'-triphosphate. Reaction R04639 (folE, folE2), as in step 4 of module M00126.
5. 7,8-Dihydroneopterin 3'-triphosphate => 6-Carboxy-5,6,7,8-tetrahydropterin. 7,8-Dihydroneopterin 3'-triphosphate + H2O <=> 6-Carboxy-5,6,7,8-tetrahydropterin + Acetaldehyde + Triphosphate (R09959, EC 4.1.2.50). Catalysed by 6-pyruvoyltetrahydropterin/6-carboxytetrahydropterin synthase: queD (LQ772_00230).
6. 6-Carboxy-5,6,7,8-tetrahydropterin => 7-Carboxy-7-carbaguanine. 6-Carboxy-5,6,7,8-tetrahydropterin <=> 7-Carboxy-7-carbaguanine + Ammonia (R10002, EC 4.3.99.3). Catalysed by 7-carboxy-7-deazaguanine synthase: queE (LQ772_02650).
7. 7-Carboxy-7-carbaguanine => 7-Cyano-7-carbaguanine. 2 ATP + Ammonia + 7-Carboxy-7-carbaguanine <=> 2 AMP + 2 Diphosphate + 7-Cyano-7-carbaguanine (R09978, EC 6.3.4.20). Catalysed by 7-cyano-7-deazaguanine synthase: queC (LQ772_02655).
8. 7-Cyano-7-carbaguanine => 7-Aminomethyl-7-carbaguanine. 7-Aminomethyl-7-carbaguanine + 2 NADP+ <=> 7-Cyano-7-carbaguanine + 2 NADPH + 2 H+ (R07605, EC 1.7.1.13). Catalysed by 7-cyano-7-deazaguanine reductase: queF (LQ772_15775).

## Further reactions
* GTP => 2,5-Diamino-6-(5-phospho-D-ribosylamino)pyrimidin-4(3H)-one. GTP + 4 H2O <=> Formate + 2,5-Diamino-6-(5-phospho-D-ribosylamino)pyrimidin-4(3H)-one + 2 Orthophosphate (R00425, EC 3.5.4.25). Catalysed by 3,4-dihydroxy 2-butanone 4-phosphate synthase / GTP cyclohydrolase II: ribB (LQ772_12970).
* 7,8-Dihydroneopterin 3'-triphosphate => 6-Pyruvoyltetrahydropterin. 7,8-Dihydroneopterin 3'-triphosphate <=> 6-Pyruvoyltetrahydropterin + Triphosphate (R04286, EC 4.2.3.12). Catalysed by 6-pyruvoyltetrahydropterin/6-carboxytetrahydropterin synthase: queD.
* 7,8-Dihydroneopterin => 7,8-Dihydroxanthopterin. 7,8-Dihydroneopterin + Oxygen <=> 7,8-Dihydroxanthopterin + Formate + Glycolaldehyde (R11037, EC 1.13.11.81). Catalysed by 7,8-dihydroneopterin aldolase/epimerase/oxygenase: folB.
* 7,8-Dihydroneopterin <=> 7,8-Dihydromonapterin (R11073, EC 5.1.99.8). Catalysed by 7,8-dihydroneopterin aldolase/epimerase/oxygenase: folB.
* Dihydrofolate <=> Folate. Dihydrofolate + NAD+ <=> Folate + NADH + H+ (R02235, EC 1.5.1.3). Catalysed by dihydrofolate reductase: LQ772_04415.
* Folate => Tetrahydrofolate. Tetrahydrofolate + 2 NAD+ <=> Folate + 2 NADH + 2 H+ (R00937, EC 1.5.1.3). Catalysed by dihydrofolate reductase: LQ772_04415.
* Tetrahydrofolate <=> THF-L-glutamate. ATP + Tetrahydrofolate + L-Glutamate <=> ADP + Orthophosphate + THF-L-glutamate (R00942, EC 6.3.2.17). Catalysed by dihydrofolate synthase / folylpolyglutamate synthase: folC.
* Folate => Tetrahydrofolate. Tetrahydrofolate + 2 NADP+ <=> Folate + 2 NADPH + 2 H+ (R00940, EC 1.5.1.3). Catalysed by dihydrofolate reductase: LQ772_04415.
* Dihydrofolate <=> Folate. Dihydrofolate + NADP+ <=> Folate + NADPH + H+ (R02236, EC 1.5.1.3). Catalysed by dihydrofolate reductase: LQ772_04415.
* Tetrahydrobiopterin => 4a-Hydroxytetrahydrobiopterin. L-Phenylalanine + Tetrahydrobiopterin + Oxygen <=> L-Tyrosine + 4a-Hydroxytetrahydrobiopterin (R07211, EC 1.14.16.1). Catalysed by phenylalanine-4-hydroxylase: phhA (LQ772_16690).
* 4a-Hydroxytetrahydrobiopterin => Dihydrobiopterin. 4a-Hydroxytetrahydrobiopterin <=> Dihydrobiopterin + H2O (R04734, EC 4.2.1.96). Catalysed by 4a-hydroxytetrahydrobiopterin dehydratase: LQ772_08845.
* 7,8-Dihydrobiopterin => Tetrahydrobiopterin. Tetrahydrobiopterin + NADP+ <=> 7,8-Dihydrobiopterin + NADPH + H+ (R11765, EC 1.5.1.3, 1.5.1.33). Catalysed by dihydrofolate reductase: LQ772_04415; pteridine reductase: LQ772_15155.
* 4-Amino-4-deoxychorismate => 4-Aminobenzoate. 4-Amino-4-deoxychorismate <=> 4-Aminobenzoate + Pyruvate (R05553, EC 4.1.3.38). Catalysed by 4-amino-4-deoxychorismate lyase: pabC (LQ772_10000).
* Biopterin => Tetrahydrobiopterin. Tetrahydrobiopterin + 2 NADP+ <=> Biopterin + 2 NADPH + 2 H+ (R01812, EC 1.5.1.33). Catalysed by pteridine reductase: LQ772_15155.
* Biopterin => 7,8-Dihydrobiopterin. 7,8-Dihydrobiopterin + NADP+ <=> Biopterin + NADPH + H+ (R12644, EC 1.5.1.33). Catalysed by pteridine reductase: LQ772_15155.
* Chorismate => 4-Amino-4-deoxychorismate. Chorismate + 2 L-Glutamine + H2O <=> 4-Amino-4-deoxychorismate + 2 L-Glutamate + Ammonia (R12939, EC 2.6.1.123). Catalysed by 4-amino-4-deoxychorismate synthase (2-amino-4-deoxychorismate-forming) component I: LQ772_10005.
* THF-polyglutamate <=> THF-polyglutamate. ATP + THF-polyglutamate(n) + L-Glutamate <=> ADP + Orthophosphate + THF-polyglutamate(n+1) (R04241, EC 6.3.2.17). Catalysed by dihydrofolate synthase / folylpolyglutamate synthase: folC.

## Modules complete in this genome
* Tetrahydrofolate biosynthesis, GTP => THF (M00126)
* PreQ1 biosynthesis, GTP => 7-Aminomethyl-7-deazaguanine (M00988)
